Myo-inositol biosynthesis in Trypanosoma brucei brucei TREU927

Class: Polyol metabolism. Proteins placed by automatic annotation (unreviewed entries).

Sub-pathway: myo-inositol from D-glucose 6-phosphate
Step 1 of 2: inositol-3-phosphate synthase (EC 5.5.1.4). Genes: Tb10.6k15.3600 (Q38AQ2)
  D-glucose 6-phosphate = 1D-myo-inositol 3-phosphate [RHEA:10716]
Step 2 of 2: inositol-phosphate phosphatase (EC 3.1.3.25). Genes: Tb09.160.4620 (Q38EU6), Tb05.26K5.720 (Q57ZU5)
  a myo-inositol phosphate + H2O = myo-inositol + phosphate [RHEA:24056]
